Aminoacyl-tRNA synthetases in Richelia sinica FACHB-800 FACHB 800

Genome GCF_019056575.1 (Cyanobacteriota); 23 of 26 orthologous groups present.

- AlaS, Alanyl-tRNA synthetase (COG0013; EC 6.1.1.7): B6N60_RS20605 (WP_190605622.1, 880 aa)
  tRNA(Ala) + L-alanine + ATP = L-alanyl-tRNA(Ala) + AMP + diphosphate
- AsnS, Aspartyl/asparaginyl-tRNA synthetase (COG0017; EC 6.1.1.22): B6N60_RS03455 (WP_190601219.1, 463 aa)
  tRNA(Asn) + L-asparagine + ATP = L-asparaginyl-tRNA(Asn) + AMP + diphosphate + H(+)
- ArgS, Arginyl-tRNA synthetase (COG0018; EC 6.1.1.19): B6N60_RS01165 (WP_190605944.1, 594 aa), B6N60_RS18120 (WP_190607550.1, 286 aa)
  tRNA(Arg) + L-arginine + ATP = L-arginyl-tRNA(Arg) + AMP + diphosphate
- AspS, Aspartyl-tRNA synthetase (COG0173; EC 6.1.1.12): B6N60_RS16985 (WP_190602476.1, 597 aa)
  tRNA(Asp) + L-aspartate + ATP = L-aspartyl-tRNA(Asp) + AMP + diphosphate
- CysS, Cysteinyl-tRNA synthetase (COG0215; EC 6.1.1.16): B6N60_RS12200 (WP_190606095.1, 485 aa)
  tRNA(Cys) + L-cysteine + ATP = L-cysteinyl-tRNA(Cys) + AMP + diphosphate
- GatA, Asp-tRNAAsn/Glu-tRNAGln amidotransferase A subunit or related amidase (COG0154; EC 6.3.5.7): B6N60_RS11465 (WP_190608965.1, 486 aa), B6N60_RS17645 (WP_190603398.1, 465 aa)
  L-glutamyl-tRNA(Gln) + L-glutamine + ATP + H2O = L-glutaminyl-tRNA(Gln) + L-glutamate + ADP + phosphate + H(+)
- GatB, Asp-tRNAAsn/Glu-tRNAGln amidotransferase B subunit (COG0064): B6N60_RS07090 (WP_190601609.1, 491 aa)
- GatC, Asp-tRNAAsn/Glu-tRNAGln amidotransferase C subunit (COG0721): B6N60_RS08735 (WP_190603600.1, 96 aa)
- GlyS, Glycyl-tRNA synthetase beta subunit (COG0751; EC 6.1.1.14): B6N60_RS04570 (WP_190604131.1, 717 aa)
  tRNA(Gly) + glycine + ATP = glycyl-tRNA(Gly) + AMP + diphosphate
- GlyQ, Glycyl-tRNA synthetase alpha subunit (COG0752; EC 6.1.1.14): B6N60_RS19355 (WP_190608224.1, 289 aa)
  tRNA(Gly) + glycine + ATP = glycyl-tRNA(Gly) + AMP + diphosphate
- HisS, Histidyl-tRNA synthetase (COG0124; EC 6.1.1.21): B6N60_RS13910 (WP_190601265.1, 462 aa)
  tRNA(His) + L-histidine + ATP = L-histidyl-tRNA(His) + AMP + diphosphate + H(+)
- IleS, Isoleucyl-tRNA synthetase (COG0060; EC 6.1.1.5): B6N60_RS21150 (WP_190604502.1, 997 aa)
  tRNA(Ile) + L-isoleucine + ATP = L-isoleucyl-tRNA(Ile) + AMP + diphosphate
- LeuS, Leucyl-tRNA synthetase (COG0495; EC 6.1.1.4): B6N60_RS23520 (WP_190601859.1, 855 aa)
  tRNA(Leu) + L-leucine + ATP = L-leucyl-tRNA(Leu) + AMP + diphosphate
- LysS, Lysyl-tRNA synthetase (class I) (COG1384; EC 6.1.1.6): B6N60_RS22865 (WP_190602107.1, 529 aa)
  tRNA(Lys) + L-lysine + ATP = L-lysyl-tRNA(Lys) + AMP + diphosphate
- MetG, Methionyl-tRNA synthetase (COG0143; EC 6.1.1.10): B6N60_RS03760 (WP_190603114.1, 533 aa)
  tRNA(Met) + L-methionine + ATP = L-methionyl-tRNA(Met) + AMP + diphosphate
- PheS, Phenylalanyl-tRNA synthetase alpha subunit (COG0016; EC 6.1.1.20): B6N60_RS00895 (WP_190607268.1, 330 aa)
  tRNA(Phe) + L-phenylalanine + ATP = L-phenylalanyl-tRNA(Phe) + AMP + diphosphate + H(+)
- PheT, Phenylalanyl-tRNA synthetase beta subunit (COG0072; EC 6.1.1.20): B6N60_RS18735 (WP_190603998.1, 811 aa)
  tRNA(Phe) + L-phenylalanine + ATP = L-phenylalanyl-tRNA(Phe) + AMP + diphosphate + H(+)
- ProS, Prolyl-tRNA synthetase (COG0442; EC 6.1.1.15): B6N60_RS16310 (WP_190602222.1, 602 aa)
  tRNA(Pro) + L-proline + ATP = L-prolyl-tRNA(Pro) + AMP + diphosphate
- SerS, Seryl-tRNA synthetase (COG0172; EC 6.1.1.11): B6N60_RS16735 (WP_190602370.1, 426 aa)
  (1) tRNA(Ser) + L-serine + ATP = L-seryl-tRNA(Ser) + AMP + diphosphate + H(+). (2) tRNA(Sec) + L-serine + ATP = L-seryl-tRNA(Sec) + AMP + diphosphate + H(+)
- TrpS, Tryptophanyl-tRNA synthetase (COG0180; EC 6.1.1.2): B6N60_RS09195 (WP_190606271.1, 335 aa)
  tRNA(Trp) + L-tryptophan + ATP = L-tryptophyl-tRNA(Trp) + AMP + diphosphate + H(+)
- TyrS, Tyrosyl-tRNA synthetase (COG0162; EC 6.1.1.1): B6N60_RS18775 (WP_190604014.1, 418 aa)
  tRNA(Tyr) + L-tyrosine + ATP = L-tyrosyl-tRNA(Tyr) + AMP + diphosphate + H(+)
- ThrS, Threonyl-tRNA synthetase (COG0441; EC 6.1.1.3): B6N60_RS21815 (WP_242034258.1, 614 aa)
  tRNA(Thr) + L-threonine + ATP = L-threonyl-tRNA(Thr) + AMP + diphosphate + H(+)
- ValS, Valyl-tRNA synthetase (COG0525; EC 6.1.1.9): B6N60_RS06600 (WP_190601700.1, 1021 aa)
  tRNA(Val) + L-valine + ATP = L-valyl-tRNA(Val) + AMP + diphosphate
Not found in this genome: GRS1 (COG0423), LysU (COG1190), SepRS (COG2024)
